L-threonine degradation I

Organism: Lactococcus lactis 1064-C11
Source: Lactococcus_lactis_1064_C11_PGDB PathoLogic 1.0 (computationally predicted pathway/genome database)

Identifier: PWY-5437
Pathway class: L-threonine Degradation
Evidence: computational

Reaction steps:
1. L-threonine => (2Z)-2-aminobut-2-enoate + H2O + H+ (RXN-15122)
   part of the overall reaction L-threonine => 2-oxobutanoate + ammonium
   enzyme: L-threonine dehydratase biosynthetic IlvA, encoded by ilvA (PPHIGDPK_01516)
   enzyme: L-serine dehydratase, alpha chain, encoded by sdhA (PPHIGDPK_01976)
   enzyme: L-serine dehydratase, beta chain, encoded by sdhB (PPHIGDPK_01977)
2. (2Z)-2-aminobut-2-enoate => 2-iminobutanoate (RXN-15121; spontaneous)
   part of the overall reaction L-methionine + H2O => methanethiol + 2-oxobutanoate + ammonium
   enzyme: L-methionine gamma-lyase, encoded by mgl (PPHIGDPK_01270)
3. 2-iminobutanoate + H2O + H+ => 2-oxobutanoate + ammonium (EC 3.5.99.10; RXN-15123; spontaneous)
   enzyme: 2-iminobutanoate/2-iminopropanoate deaminase, encoded by yabJ (PPHIGDPK_01518)
   follows step 1
4. 2-oxobutanoate + coenzyme A => propanoyl-CoA + formate (EC 2.3.1; KETOBUTFORMLY-RXN)
   no enzyme is linked to this step in the database
5. propanoyl-CoA + phosphate => propanoyl phosphate + coenzyme A (EC 2.3.1.222; PTAALT-RXN)
   no enzyme is linked to this step in the database
6. propanoyl phosphate + ADP <=> propanoate + ATP (EC 2.7.2.7, 2.7.2.1, 2.7.2.15, 2.7.2.14; PROPKIN-RXN)
   enzyme: Acetate kinase, encoded by ackA_1 (PPHIGDPK_01661), ackA_2 (PPHIGDPK_01662)

Genes (7): ilvA, sdhA, sdhB, mgl, yabJ, ackA_1, ackA_2
